# O-Antigen nucleotide sugar biosynthesis - Flaviramulus sp. BrNp1-15
KEGG pathway sabu00541
Organism: Flaviramulus sp. BrNp1-15 (Prokaryotes > Bacteria > Bacteroidota > Flaviramulus)
Projected from a reference pathway through KEGG orthologs, so not all of it need apply to this organism.
Class: Metabolism > Glycan biosynthesis and metabolism

[CDP-Abe biosynthesis, Glc-1P => CDP-Abe (module M01030, complete in this genome)]
1) D-Glucose 1-phosphate <=> CDP-glucose. CTP + D-Glucose 1-phosphate <=> Diphosphate + CDP-glucose (R00956, EC 2.7.7.33). Catalysed by glucose-1-phosphate cytidylyltransferase: rfbF (MBM09_01920).
2) CDP-glucose => CDP-4-dehydro-6-deoxy-D-glucose. CDP-glucose <=> CDP-4-dehydro-6-deoxy-D-glucose + H2O (R02426, EC 4.2.1.45). Catalysed by CDP-glucose 4,6-dehydratase: rfbG (MBM09_01925).
3) CDP-4-dehydro-6-deoxy-D-glucose => CDP-4-dehydro-3,6-dideoxy-D-glucose. CDP-4-dehydro-3,6-dideoxy-D-glucose + NAD+ + H2O <=> CDP-4-dehydro-6-deoxy-D-glucose + NADH + H+ (R03391, EC 1.17.1.1). Catalysed by CDP-4-dehydro-6-deoxyglucose reductase, E3: MBM09_01915; CDP-4-dehydro-6-deoxyglucose reductase, E1: rfbH (MBM09_01930). Alternatively: CDP-4-dehydro-3,6-dideoxy-D-glucose + NADP+ + H2O <=> CDP-4-dehydro-6-deoxy-D-glucose + NADPH + H+ (R03392, EC 1.17.1.1). Catalysed by CDP-4-dehydro-6-deoxyglucose reductase, E3: MBM09_01915; CDP-4-dehydro-6-deoxyglucose reductase, E1: rfbH.
4) CDP-4-dehydro-3,6-dideoxy-D-glucose => CDP-abequose. CDP-4-dehydro-3,6-dideoxy-D-glucose + NADPH + H+ <=> CDP-abequose + NADP+ (R08711, EC 1.1.1.341). Catalysed by CDP-abequose synthase: MBM09_01935.

[dTDP-L-Rha biosynthesis, Glc-1P => dTDP-L-Rha (module M00793, complete in this genome)]
1) D-Glucose 1-phosphate => dTDP-glucose. dTTP + D-Glucose 1-phosphate <=> Diphosphate + dTDP-glucose (R02328, EC 2.7.7.24). Catalysed by glucose-1-phosphate thymidylyltransferase: rfbA (MBM09_01900), MBM09_02125.
2) dTDP-glucose => dTDP-4-oxo-6-deoxy-D-glucose. dTDP-glucose <=> dTDP-4-oxo-6-deoxy-D-glucose + H2O (R06513, EC 4.2.1.46). Catalysed by dTDP-glucose 4,6-dehydratase: rfbB (MBM09_01895), MBM09_01980.
3) dTDP-4-oxo-6-deoxy-D-glucose <=> dTDP-4-dehydro-beta-L-rhamnose (R06514, EC 5.1.3.13). Catalysed by dTDP-4-dehydrorhamnose 3,5-epimerase: rfbC (MBM09_01905).
4) dTDP-4-dehydro-beta-L-rhamnose => dTDP-L-rhamnose. dTDP-L-rhamnose + NADP+ <=> dTDP-4-dehydro-beta-L-rhamnose + NADPH + H+ (R02777, EC 1.1.1.133). Catalysed by dTDP-4-dehydrorhamnose reductase: rfbD (MBM09_01910).

[UDP-GalNAcA biosynthesis, UDP-GlcNAc => UDP-GalNAcA (module M01036, complete in this genome)]
1) UDP-N-acetyl-alpha-D-glucosamine => UDP-N-acetyl-2-amino-2-deoxy-D-glucuronate. UDP-N-acetyl-alpha-D-glucosamine + 2 NAD+ + H2O <=> UDP-N-acetyl-2-amino-2-deoxy-D-glucuronate + 2 NADH + 2 H+ (R00421, EC 1.1.1.136). Catalysed by UDP-N-acetyl-D-glucosamine/UDP-N-acetyl-D-galactosamine dehydrogenase: MBM09_10080.
2) UDP-N-acetyl-2-amino-2-deoxy-D-glucuronate <=> UDP-N-acetyl-D-galactosaminuronic acid (R08706, EC 5.1.3.45). Catalysed by UDP-N-acetylglucosamine/UDP-N-acetyl-alpha-D-glucosaminouronate 4-epimerase: MBM09_10075.
3) From the substrate of step 1: UDP-N-acetyl-alpha-D-glucosamine <=> UDP-N-acetyl-D-galactosamine (R00418, EC 5.1.3.7). Catalysed by UDP-N-acetylglucosamine/UDP-N-acetyl-alpha-D-glucosaminouronate 4-epimerase: MBM09_10075.
4) UDP-N-acetyl-D-galactosamine => UDP-N-acetyl-D-galactosaminuronic acid. UDP-N-acetyl-D-galactosamine + 2 NAD+ + H2O <=> UDP-N-acetyl-D-galactosaminuronic acid + 2 NADH + 2 H+ (R06894, EC 1.1.1.-). Catalysed by UDP-N-acetyl-D-glucosamine/UDP-N-acetyl-D-galactosamine dehydrogenase: MBM09_10080.

[Further reactions]
UDP-glucose => UDP-glucuronate. UDP-glucose + H2O + 2 NAD+ <=> UDP-glucuronate + 2 NADH + 2 H+ (R00286, EC 1.1.1.22). Catalysed by UDPglucose 6-dehydrogenase: MBM09_01975.
UDP-2-acetamido-2-deoxy-alpha-D-ribo-hex-3-uluronate => UDP-2-acetamido-3-amino-2,3-dideoxy-alpha-D-glucuronate. UDP-2-acetamido-2-deoxy-alpha-D-ribo-hex-3-uluronate + L-Glutamate <=> UDP-2-acetamido-3-amino-2,3-dideoxy-alpha-D-glucuronate + 2-Oxoglutarate (R10141, EC 2.6.1.98). Catalysed by UDP-2-acetamido-2-deoxy-ribo-hexuluronate aminotransferase: MBM09_15765.
UDP-N-acetyl-alpha-D-glucosamine <=> UDP-N-acetyl-D-mannosamine (R00420, EC 5.1.3.14). Catalysed by UDP-N-acetylglucosamine 2-epimerase (non-hydrolysing): wecB (MBM09_01995).
D-Mannose 1-phosphate <=> GDP-mannose. GTP + D-Mannose 1-phosphate <=> Diphosphate + GDP-mannose (R00885, EC 2.7.7.13). Catalysed by mannose-1-phosphate guanylyltransferase: MBM09_04125.

[Other genes on the map]
galE (MBM09_15760): UDP-glucose 4-epimerase GalE [K01784; EC 5.1.3.2]
MBM09_13650: class I mannose-6-phosphate isomerase [K01809; EC 5.3.1.8]
glmM (MBM09_09165): phosphoglucosamine mutase [K01840; EC 5.4.2.8]

[Modules complete in this genome]
CMP-KDO biosynthesis, ribulose-5P => CMP-KDO (M00063)
dTDP-L-Rha biosynthesis, Glc-1P => dTDP-L-Rha (M00793)
CDP-Abe biosynthesis, Glc-1P => CDP-Abe (M01030)
UDP-GalNAcA biosynthesis, UDP-GlcNAc => UDP-GalNAcA (M01036)
